One subsystem of EMBL GEMs Phaeodactylibacter xiamenensis KD52, a genome-scale metabolic model of Phaeodactylibacter xiamenensis KD52: 3 reactions and 3 genes.
The model file names no subsystems; reactions are grouped by the subsystem or pathway that their identifiers have in BiGG, VMH, KEGG or MetaCyc, so a group may be only a fragment of its pathway.

1. Acetyl-CoA synthetase, EC 6.2.1.1
   Acetate + ATP + CoA => Acetyl-CoA + AMP + Diphosphate  (cytosol)
   Genes: WP_044215848.1 or WP_044225615.1

2. Aldose reductase (acetol)
   Acetol + H+ + NADPH => (S)-Propane-1,2-diol + NADP+  (cytosol)

3. Pyruvate decarboxylase, EC 4.1.1.1
   H+ + Pyruvate => Acetaldehyde + CO2  (cytosol)
   Genes: WP_044225345.1

Genes: WP_044215848.1, WP_044225615.1, WP_044225345.1

Subsystem: Pyruvate metabolism